Pathway: Cysteine and methionine metabolism - Pectobacterium peruviense
KEGG pathway ppeu00270
Organism: Pectobacterium peruviense (Prokaryotes > Bacteria > Enterobacteria > Pectobacterium)
Derived from the reference map by orthology, which does not show that the pathway is active here.
Class: Metabolism > Amino acid metabolism

Cysteine and methionine are sulfur-containing amino acids. Cysteine is synthesized from serine through different pathways in different organism groups. In bacteria and plants, cysteine is converted from serine (via acetylserine) by transfer of hydrogen sulfide. In animals, methionine-derived homocysteine is used as sulfur source and its condensation product with serine (cystathionine) is converted to cysteine. Cysteine is metabolized to pyruvate in multiple routes. Methionine is an essential amino acid, which animals cannot synthesize. In bacteria and plants, methionine is synthesized from aspartate. S-Adenosylmethionine (SAM), synthesized from methionine and ATP, is a methyl group donor in many important transfer reactions including DNA methylation for regulation of gene expression. SAM may also be used to regenerate methionine in the methionine salvage pathway.

## Methionine salvage pathway (module M00034, complete in this genome)
Step 1: L-Methionine => S-Adenosyl-L-methionine. Orthophosphate + Diphosphate + S-Adenosyl-L-methionine <=> ATP + L-Methionine + H2O (R00177, EC 2.5.1.6). Catalysed by S-adenosylmethionine synthetase: metK (DUT67_02890).
Step 2: S-Adenosyl-L-methionine => S-Adenosylmethioninamine. S-Adenosyl-L-methionine + H+ <=> S-Adenosylmethioninamine + CO2 (R00178, EC 4.1.1.50). Catalysed by S-adenosylmethionine decarboxylase: speD (DUT67_05755).
Step 3: S-Adenosylmethioninamine => 5'-Methylthioadenosine. S-Adenosylmethioninamine + Putrescine <=> 5'-Methylthioadenosine + Spermidine (R01920, EC 2.5.1.16). Catalysed by spermidine synthase: speE (DUT67_05760).
Step 4: 5'-Methylthioadenosine => 5-Methylthio-D-ribose. 5'-Methylthioadenosine + H2O <=> Adenine + 5-Methylthio-D-ribose (R01401, EC 3.2.2.9). Catalysed by adenosylhomocysteine nucleosidase: mtnN (DUT67_05910).
Step 5: 5-Methylthio-D-ribose => S-Methyl-5-thio-D-ribose 1-phosphate. ATP + 5-Methylthio-D-ribose <=> ADP + S-Methyl-5-thio-D-ribose 1-phosphate (R04143, EC 2.7.1.100). Catalysed by 5-methylthioribose kinase: mtnK (DUT67_04840).
- Alternative to steps 4-5: 5'-Methylthioadenosine => S-Methyl-5-thio-D-ribose 1-phosphate. 5'-Methylthioadenosine + Orthophosphate <=> Adenine + S-Methyl-5-thio-D-ribose 1-phosphate (R01402, EC 2.4.2.28). Catalysed by purine-nucleoside/S-methyl-5'-thioadenosine phosphorylase / adenosine deaminase: yfiH (DUT67_05665).
Step 6: S-Methyl-5-thio-D-ribose 1-phosphate <=> S-Methyl-5-thio-D-ribulose 1-phosphate (R04420, EC 5.3.1.23). Catalysed by methylthioribose-1-phosphate isomerase: mtnA (DUT67_04835).
Step 7: S-Methyl-5-thio-D-ribulose 1-phosphate => 2,3-Diketo-5-methylthiopentyl-1-phosphate. S-Methyl-5-thio-D-ribulose 1-phosphate <=> 2,3-Diketo-5-methylthiopentyl-1-phosphate + H2O (R07392, EC 4.2.1.109). Catalysed by methylthioribulose-1-phosphate dehydratase: DUT67_04820.
Step 8: 2,3-Diketo-5-methylthiopentyl-1-phosphate => 2-Hydroxy-3-keto-5-methylthiopentenyl-1-phosphate. Reaction R07393. No gene is listed for this step.
Step 9: 2-Hydroxy-3-keto-5-methylthiopentenyl-1-phosphate => 1,2-Dihydroxy-5-(methylthio)pent-1-en-3-one. Reaction R07394. No gene is listed for this step.
- Alternative to steps 8-9: 2,3-Diketo-5-methylthiopentyl-1-phosphate => 1,2-Dihydroxy-5-(methylthio)pent-1-en-3-one. 2,3-Diketo-5-methylthiopentyl-1-phosphate + H2O <=> 1,2-Dihydroxy-5-(methylthio)pent-1-en-3-one + Orthophosphate (R07395, EC 3.1.3.77). Catalysed by enolase-phosphatase E1: mtnC (DUT67_04825).
Step 10: 1,2-Dihydroxy-5-(methylthio)pent-1-en-3-one => 4-Methylthio-2-oxobutanoic acid. 1,2-Dihydroxy-5-(methylthio)pent-1-en-3-one + Oxygen <=> 4-Methylthio-2-oxobutanoic acid + Formate (R07364, EC 1.13.11.54). Catalysed by 1,2-dihydroxy-3-keto-5-methylthiopentene dioxygenase: DUT67_04830, DUT67_07585.
Step 11: 4-Methylthio-2-oxobutanoic acid => L-Methionine. 4-Methylthio-2-oxobutanoic acid + L-Glutamate <=> L-Methionine + 2-Oxoglutarate (R07396, EC 2.6.1.57). Catalysed by aromatic-amino-acid transaminase: DUT67_03895.

## Methionine biosynthesis, aspartate => homoserine => methionine (module M00017, complete in this genome)
Step 1: L-Aspartate => 4-Phospho-L-aspartate. ATP + L-Aspartate <=> ADP + 4-Phospho-L-aspartate (R00480, EC 2.7.2.4). Catalysed by aspartate kinase: lysC (DUT67_02565); bifunctional aspartokinase / homoserine dehydrogenase 1: thrA (DUT67_03025); bifunctional aspartokinase / homoserine dehydrogenase 2: DUT67_01090.
Step 2: 4-Phospho-L-aspartate => L-Aspartate 4-semialdehyde. L-Aspartate 4-semialdehyde + Orthophosphate + NADP+ <=> 4-Phospho-L-aspartate + NADPH + H+ (R02291, EC 1.2.1.11). Catalysed by aspartate-semialdehyde dehydrogenase: asd (DUT67_01690).
Step 3: L-Aspartate 4-semialdehyde <=> L-Homoserine. L-Homoserine + NAD+ <=> L-Aspartate 4-semialdehyde + NADH + H+ (R01773, EC 1.1.1.3). Catalysed by bifunctional aspartokinase / homoserine dehydrogenase 1: thrA; bifunctional aspartokinase / homoserine dehydrogenase 2: DUT67_01090. Alternatively: L-Homoserine + NADP+ <=> L-Aspartate 4-semialdehyde + NADPH + H+ (R01775, EC 1.1.1.3). Catalysed by bifunctional aspartokinase / homoserine dehydrogenase 1: thrA; bifunctional aspartokinase / homoserine dehydrogenase 2: DUT67_01090.
Step 4: L-Homoserine <=> O-Succinyl-L-homoserine. Succinyl-CoA + L-Homoserine <=> CoA + O-Succinyl-L-homoserine (R01777, EC 2.3.1.46). Catalysed by homoserine O-acetyltransferase/O-succinyltransferase: DUT67_19925; homoserine O-succinyltransferase/O-acetyltransferase: metA (DUT67_02505).
Step 5: O-Succinyl-L-homoserine => L-Cystathionine. O-Succinyl-L-homoserine + L-Cysteine <=> L-Cystathionine + Succinate (R03260, EC 2.5.1.48). Catalysed by cystathionine gamma-synthase: metB (DUT67_01085).
Step 6: From the product of step 3: L-Homoserine => O-Phospho-L-homoserine. ATP + L-Homoserine <=> ADP + O-Phospho-L-homoserine (R01771, EC 2.7.1.39). Catalysed by homoserine kinase: thrB (DUT67_03030).
Step 7: O-Phospho-L-homoserine => L-Cystathionine. Reaction R13363. No gene is listed for this step.
Step 8: L-Cystathionine => L-Homocysteine. L-Cystathionine + H2O <=> L-Homocysteine + Ammonia + Pyruvate (R01286, EC 4.4.1.13). Catalysed by cysteine-S-conjugate beta-lyase: metC (DUT67_20115).
Step 9: L-Homocysteine => L-Methionine. 5-Methyltetrahydrofolate + L-Homocysteine <=> Tetrahydrofolate + L-Methionine (R00946, EC 2.1.1.13). Catalysed by 5-methyltetrahydrofolate--homocysteine methyltransferase: metH (DUT67_02530). Alternatively: 5-Methyltetrahydropteroyltri-L-glutamate + L-Homocysteine <=> Tetrahydropteroyltri-L-glutamate + L-Methionine (R04405, EC 2.1.1.14). Catalysed by 5-methyltetrahydropteroyltriglutamate--homocysteine methyltransferase: DUT67_06905, metE (DUT67_21120).

## Cysteine biosynthesis, serine => cysteine (module M00021, complete in this genome)
Step 1: L-Serine <=> O-Acetyl-L-serine. L-Serine + Acetyl-CoA <=> O-Acetyl-L-serine + CoA (R00586, EC 2.3.1.30). Catalysed by serine O-acetyltransferase: cysE (DUT67_21140).
Step 2: O-Acetyl-L-serine + Hydrogen sulfide => L-Cysteine. O-Acetyl-L-serine + Hydrogen sulfide <=> L-Cysteine + Acetate (R00897, EC 2.5.1.47). Catalysed by cysteine synthase: DUT67_16490, cysK (DUT67_17870).

## Methionine degradation (module M00035, partly present)
Step 1: L-Methionine => S-Adenosyl-L-methionine. Reaction R00177 (metK), as in step 1 of module M00034.
Step 2: S-Adenosyl-L-methionine => S-Adenosyl-L-homocysteine. S-Adenosyl-L-methionine + DNA cytosine <=> S-Adenosyl-L-homocysteine + 5-Methylcytosine in DNA (R04858, EC 2.1.1.37). Catalysed by DNA (cytosine-5)-methyltransferase 1: DUT67_14000.
Step 3: S-Adenosyl-L-homocysteine => L-Homocysteine. Reaction R00192. No gene is listed for this step.
Step 4: L-Serine + L-Homocysteine => L-Cystathionine. L-Serine + L-Homocysteine <=> L-Cystathionine + H2O (R01290, EC 4.2.1.22). Catalysed by cystathionine beta-synthase: DUT67_01875.

## Cysteine biosynthesis, methionine => cysteine (module M00609, partly present)
Step 1: L-Methionine => S-Adenosyl-L-methionine. Reaction R00177 (metK), as in step 1 of module M00034.
Step 2: S-Adenosyl-L-methionine => S-Adenosyl-L-homocysteine. Reaction R10404. No gene is listed for this step.
Step 3: S-Adenosyl-L-homocysteine => S-Ribosyl-L-homocysteine. S-Adenosyl-L-homocysteine + H2O <=> S-Ribosyl-L-homocysteine + Adenine (R00194, EC 3.2.2.9). Catalysed by adenosylhomocysteine nucleosidase: mtnN.
Step 4: S-Ribosyl-L-homocysteine => L-Homocysteine. S-Ribosyl-L-homocysteine <=> (S)-4,5-Dihydroxypentane-2,3-dione + L-Homocysteine (R01291, EC 4.4.1.21). Catalysed by S-ribosylhomocysteine lyase: luxS (DUT67_05325).
Step 5: L-Homocysteine => L-Cystathionine. Reaction R10305. No gene is listed for this step.
Step 6: L-Cystathionine <=> L-Cysteine. Reaction R01001. No gene is listed for this step.

## Further reactions
- Methanethiol => L-Methionine. O-Acetyl-L-homoserine + Methanethiol <=> L-Methionine + Acetate (R00651, EC 2.5.1.49). Catalysed by O-acetylhomoserine (thiol)-lyase: DUT67_18275.
- S-Adenosyl-L-methionine => N-Acyl-L-homoserine lactone + 5'-Methylthioadenosine. Acyl-[acyl-carrier protein] + S-Adenosyl-L-methionine <=> Acyl-carrier protein + 5'-Methylthioadenosine + N-Acyl-L-homoserine lactone (R08940, EC 2.3.1.184). Catalysed by acyl homoserine lactone synthase: DUT67_21470.
- 1,2-Dihydroxy-5-(methylthio)pent-1-en-3-one => 3-(Methylthio)propanoate. 1,2-Dihydroxy-5-(methylthio)pent-1-en-3-one + Oxygen <=> 3-(Methylthio)propanoate + Formate + CO (R07363, EC 1.13.11.53). Catalysed by 1,2-dihydroxy-3-keto-5-methylthiopentene dioxygenase: DUT67_04830, DUT67_07585.
- L-Homocysteine => L-Methionine. S-Methyl-L-methionine + L-Homocysteine <=> 2 L-Methionine (R11063, EC 2.1.1.10). Catalysed by homocysteine S-methyltransferase: mmuM (DUT67_13285).
- L-Homoserine => O-Acetyl-L-homoserine. Acetyl-CoA + L-Homoserine <=> CoA + O-Acetyl-L-homoserine (R01776, EC 2.3.1.31). Catalysed by homoserine O-acetyltransferase/O-succinyltransferase: DUT67_19925; homoserine O-succinyltransferase/O-acetyltransferase: metA.
- O-Acetyl-L-homoserine => L-Homocysteine. O-Acetyl-L-homoserine + Hydrogen sulfide <=> L-Homocysteine + Acetate (R01287, EC 2.5.1.49). Catalysed by O-acetylhomoserine (thiol)-lyase: DUT67_18275.
- O-Acetyl-L-homoserine => L-Homocysteine. O-Acetyl-L-homoserine + Thiosulfate + Thioredoxin + H+ <=> L-Homocysteine + Sulfite + Thioredoxin disulfide + Acetate (R02026). Catalysed by cystathionine gamma-synthase: metB; O-acetylhomoserine (thiol)-lyase: DUT67_18275.
- O-Acetyl-L-homoserine => L-Cystathionine. O-Acetyl-L-homoserine + L-Cysteine <=> L-Cystathionine + Acetate (R03217, EC 2.5.1.48). Catalysed by cystathionine gamma-synthase: metB.
- O-Succinyl-L-homoserine => 2-Oxobutanoate. O-Succinyl-L-homoserine + H2O <=> 2-Oxobutanoate + Succinate + Ammonia (R00999, EC 2.5.1.48). Catalysed by cystathionine gamma-synthase: metB.
- 2-Oxobutanoate <=> (S)-2-Aminobutanoate. (S)-2-Aminobutanoate + 2-Oxoglutarate <=> 2-Oxobutanoate + L-Glutamate (R10991, EC 2.6.1.42). Catalysed by branched-chain amino acid aminotransferase: DUT67_01255.
- (S)-2-Aminobutanoate => gamma-L-Glutamyl-L-2-aminobutyrate. ATP + L-Glutamate + (S)-2-Aminobutanoate <=> ADP + Orthophosphate + gamma-L-Glutamyl-L-2-aminobutyrate (R10993, EC 6.3.2.2). Catalysed by glutamate---cysteine ligase: gshA (DUT67_05320).
- gamma-L-Glutamyl-L-2-aminobutyrate => Ophthalmate. ATP + gamma-L-Glutamyl-L-2-aminobutyrate + Glycine <=> ADP + Orthophosphate + Ophthalmate (R10994, EC 6.3.2.3). Catalysed by glutathione synthase: gshB (DUT67_02870).
- O-Succinyl-L-homoserine => L-Homocysteine. O-Succinyl-L-homoserine + Hydrogen sulfide <=> L-Homocysteine + Succinate (R01288, EC 2.5.1.48). Catalysed by cystathionine gamma-synthase: metB.
- L-Cysteine <=> Pyruvate. L-Cysteine + H2O <=> Hydrogen sulfide + Pyruvate + Ammonia (R00782, EC 4.4.1.13). Catalysed by cysteine-S-conjugate beta-lyase: metC.
- 3-Sulfino-L-alanine => 3-Sulfinylpyruvate. 3-Sulfino-L-alanine + 2-Oxoglutarate <=> 3-Sulfinylpyruvate + L-Glutamate (R02619, EC 2.6.1.1). Catalysed by aspartate aminotransferase: DUT67_12190.
- Mercaptopyruvate => Pyruvate. Mercaptopyruvate + Thioredoxin <=> Hydrogen sulfide + Pyruvate + Thioredoxin disulfide (R03105, EC 2.8.1.2). Catalysed by thiosulfate/3-mercaptopyruvate sulfurtransferase: sseA (DUT67_06335).
- L-Cysteine <=> Mercaptopyruvate. L-Cysteine + 2-Oxoglutarate <=> Mercaptopyruvate + Glutamate (R00896, EC 2.6.1.1). Catalysed by aspartate aminotransferase: DUT67_12190.
- L-Cysteate <=> 3-Sulfopyruvate. L-Cysteate + 2-Oxoglutarate <=> 3-Sulfopyruvate + L-Glutamate (R02433, EC 2.6.1.1). Catalysed by aspartate aminotransferase: DUT67_12190.
- L-Cysteate => HSO3- + Pyruvate. L-Cysteate + H2O <=> Pyruvate + HSO3- + Ammonia (R07634, EC 4.4.1.25). Catalysed by L-cysteate sulfo-lyase: DUT67_14325.
- L-Cysteine <=> D-Cysteine (R00903, EC 5.1.1.10). Catalysed by amino-acid racemase: DUT67_15765.
- L-Cystine => Thiocysteine. L-Cystine + H2O <=> Pyruvate + Ammonia + Thiocysteine (R02408, EC 4.4.1.13). Catalysed by cysteine-S-conjugate beta-lyase: metC.
- L-Serine => Dehydroalanine. L-Serine <=> Dehydroalanine + H2O (R00590, EC 4.3.1.17). Catalysed by L-serine dehydratase: DUT67_06735, sdaA (DUT67_11445).
- O-Phospho-L-serine <=> 3-Phosphonooxypyruvate. O-Phospho-L-serine + 2-Oxoglutarate <=> 3-Phosphonooxypyruvate + L-Glutamate (R04173, EC 2.6.1.52). Catalysed by phosphoserine aminotransferase: serC (DUT67_12450).
- 3-Phosphonooxypyruvate <=> 3-Phospho-D-glycerate. 3-Phospho-D-glycerate + NAD+ <=> 3-Phosphonooxypyruvate + NADH + H+ (R01513, EC 1.1.1.95). Catalysed by D-3-phosphoglycerate dehydrogenase / 2-oxoglutarate reductase: serA (DUT67_02955).
- O-Phospho-L-serine => L-Cysteine. O-Phospho-L-serine + Hydrogen sulfide <=> L-Cysteine + Orthophosphate (R07274, EC 2.5.1.47). Catalysed by cysteine synthase: DUT67_16490, cysK.
- O-Acetyl-L-serine => S-Sulfo-L-cysteine. O-Acetyl-L-serine + Thiosulfate <=> S-Sulfo-L-cysteine + Acetate (R03132, EC 2.5.1.144). Catalysed by S-sulfo-L-cysteine synthase (O-acetyl-L-serine-dependent): cysM (DUT67_17910).
- L-Methionine S-oxide => L-Methionine. L-Methionine + Thioredoxin disulfide + H2O <=> L-Methionine S-oxide + Thioredoxin (R02025, EC 1.8.4.14). Catalysed by L-methionine (R)-S-oxide reductase: DUT67_11850.
- (2R)-3-Sulfolactate <=> 3-Sulfopyruvate. (2R)-3-Sulfolactate + NAD+ <=> 3-Sulfopyruvate + NADH + H+ (R07136, EC 1.1.1.37). Catalysed by malate dehydrogenase: mdh (DUT67_19000).
- D-Cysteate + H2O <=> Pyruvate + HSO3- + Ammonia (R13759). Catalysed by L-cysteate sulfo-lyase: DUT67_14325.

## Modules complete in this genome
- Cysteine biosynthesis, serine => cysteine (M00021)
- Methionine salvage pathway (M00034)
- Methionine biosynthesis, aspartate => homoserine => methionine (M00017)
